A KEGG organism pathway
Organism: Amycolatopsis thermalba (Prokaryotes > Bacteria > Actinomycetota > Amycolatopsis)
Derived from the reference map by orthology, which does not show that the pathway is active here.
Only part of this genome's gene assignments is listed here.

## Reactions
* (S)-Methylmalonyl-CoA => (R)-Methylmalonyl-CoA. (R)-Methylmalonyl-CoA <=> (S)-Methylmalonyl-CoA (R02765, EC 5.1.99.1). Catalysed by methylmalonyl-CoA/ethylmalonyl-CoA epimerase: mce (L1857_30630).
* (R)-Methylmalonyl-CoA <=> Succinyl-CoA (R00833, EC 5.4.99.2). Catalysed by methylmalonyl-CoA mutase: L1857_06810, scpA (L1857_06815).
* Acetoacetyl-CoA => Acetyl-CoA. 2 Acetyl-CoA <=> CoA + Acetoacetyl-CoA (R00238, EC 2.3.1.9). Catalysed by acetyl-CoA C-acetyltransferase: L1857_01705, L1857_08825, L1857_18010, L1857_19135, L1857_25375, L1857_26840, L1857_26855, L1857_30625, L1857_31515, L1857_32455.
* Acetyl-CoA => Pyruvate. 2 Reduced ferredoxin + Acetyl-CoA + CO2 + 2 H+ <=> 2 Oxidized ferredoxin + Pyruvate + CoA (R01196, EC 1.2.7.11). Catalysed by 2-oxoglutarate/2-oxoacid ferredoxin oxidoreductase subunit beta: L1857_05115.
* Pyruvate => Oxaloacetate. ATP + Pyruvate + HCO3- <=> ADP + Orthophosphate + Oxaloacetate (R00344, EC 6.4.1.1). Catalysed by pyruvate carboxylase: L1857_10410.
* Succinate => Succinyl-CoA. ATP + Succinate + CoA <=> ADP + Orthophosphate + Succinyl-CoA (R00405, EC 6.2.1.5). Catalysed by succinyl-CoA synthetase alpha subunit: sucD (L1857_06390); succinyl-CoA synthetase beta subunit: sucC (L1857_06385).
* Succinyl-CoA => 2-Oxoglutarate. 2 Reduced ferredoxin + Succinyl-CoA + CO2 + 2 H+ <=> 2 Oxidized ferredoxin + 2-Oxoglutarate + CoA (R01197, EC 1.2.7.11, 1.2.7.3). Catalysed by 2-oxoglutarate/2-oxoacid ferredoxin oxidoreductase subunit beta: L1857_05115.

The pathway described above: Carbon fixation pathways in prokaryotes - Amycolatopsis thermalba
KEGG pathway athm00720
Class: Metabolism > Energy metabolism

Carbon fixation is an important pathway for autotrophs living in various environments. Plants and cyanobacteria fix CO2 as organic compounds using solar energy mainly by the reductive pentose phosphate cycle (also called Calvin cycle, Calvin-Benson cycle, or Calvin-Benson-Bassham cycle). There are, at least, five additional carbon fixation pathways known to exist in autotrophic bacteria and archaea, which differ in reducing compounds, energy source, and oxygen sensitivity of enzymes. (i) The reductive citric acid cycle (Arnon-Buchanan cycle) is found in microaerophiles and anaerobes, such as green sulfur bacteria. In one complete turn of this cycle, four molecules of CO2 are fixed by the enzymes that are sensitive to oxygen, resulting in the production of one molecule of oxaloacetate, which is itself an intermediate of the cycle. (ii) The reductive acetyl-CoA pathway (Wood-Ljungdahl pathway) is found in strictly anaerobic bacteria and archaea (Proteobacteria, Planctomycetes, Spirochaetes, and Euryarchaeota), some of which are methane-forming. A bifunctional enzyme, carbon monoxide dehydrogenase/acetyl-CoA synthase, catalyzes the reactions from CO2 to CO and from CO2 to a methyl group, and then to generate acetyl-CoA. (iii) The 3-hydroxypropionate bicycle is found in some green non-sulphur bacteria of the family Chloroflexaceae. In one complete turn of this bicycle, three molecules of bicarbonate are converted into one molecule of pyruvate. In addition, this bicycle provides the secondary benefit of useful intermediates for biosynthesis: acetyl-CoA, glyoxylate, and succinyl-CoA. (iv) The hydroxypropionate-hydroxybutyrate cycle is found in aerobic Crenarchaeota, Acidianus, Metallosphaera, and Sulfolobales. Some of the intermediates and the carboxylation reactions are the same as in the 3-hydroxypropionate bicycle. One complete turn of this cycle generates two molecules of acetyl-CoA, one of which is reutilized in the the cycle and the other is removed for cell material biosynthesis. (v) The dicarboxylate-hydroxybutyrate cycle was named after its intermediates: succinate (a kind of dicarboxylate) and hydroxybutyrate. This cycle has been found only in Ignicoccus hospitals, a strictly anaerobic hyperthermophilic archaea. Recent genome study suggests that this cycle may exist in Desulfurococcales (to which Ignicoccus belongs) and Thermoproteales (a taxon close to the origin of archaea). The first half of the cycle, from acetyl-CoA to succinate-CoA, corresponds to the reductive citric acid cycle and the latter half of the cycle, from succinate-CoA to two molecules of acetyl-CoA, corresponds to the hydroxypropionate-hydroxybutyrate cycle.
